Chorismate biosynthesis in Pararhizobium polonicum

Class: Metabolic intermediate biosynthesis. Proteins placed by automatic annotation (unreviewed entries).

Sub-pathway: chorismate from D-erythrose 4-phosphate and phosphoenolpyruvate
Step 2 of 7: 3-dehydroquinate synthase (EC 4.2.3.4). Genes: aroB (ADU59_12820, A0A1C7P2G6)
  7-phospho-2-dehydro-3-deoxy-D-arabino-heptonate = 3-dehydroquinate + phosphate [RHEA:21968]
Step 3 of 7: 3-dehydroquinate dehydratase (EC 4.2.1.10). Genes: aroQ (ADU59_14525, A0A1C7P1B6), aroQ (ADU59_08295, A0A1C7P575)
  3-dehydroquinate = 3-dehydroshikimate + H2O [RHEA:21096]
Step 4 of 7: shikimate dehydrogenase (NADP(+)) (EC 1.1.1.25). Genes: ADU59_27975 (A0A1C7NT46), aroE (ADU59_20375, A0A1C7NXA3)
  shikimate + NADP(+) = 3-dehydroshikimate + NADPH + H(+) [RHEA:17737]
Step 5 of 7: shikimate kinase (EC 2.7.1.71). Genes: aroK (ADU59_12815, A0A1C7P2H8)
  shikimate + ATP = 3-phosphoshikimate + ADP + H(+) [RHEA:13121]
Step 6 of 7: 3-phosphoshikimate 1-carboxyvinyltransferase (EC 2.5.1.19). Genes: aroA (ADU59_24245, A0A1C7NV45)
  3-phosphoshikimate + phosphoenolpyruvate = 5-O-(1-carboxyvinyl)-3-phosphoshikimate + phosphate [RHEA:21256]
Step 7 of 7: chorismate synthase (EC 4.2.3.5). Genes: aroC (ADU59_24500, A0A1C7NV59)
  5-O-(1-carboxyvinyl)-3-phosphoshikimate = chorismate + phosphate [RHEA:21020]
